EMBL GEMs Desulfovibrio vulgaris str Hildenborough: Glutamate metabolism
Organism: Desulfovibrio vulgaris str Hildenborough
5 reactions and 7 genes.
The model file names no subsystems; reactions are grouped by the subsystem or pathway that their identifiers have in BiGG, VMH, KEGG or MetaCyc, so a group may be only a fragment of its pathway.

1. Glutamine synthetase (GLNS), EC 6.3.1.2
   ATP + L-Glutamate + Ammonium → ADP + L-Glutamine + H+ + Phosphate  (cytosol)
   Genes: YP_010477.1 or YP_012601.1

2. Glutaminase (GLUN), EC 6.3.5.5
   L-Glutamine + H2O → L-Glutamate + Ammonium  (cytosol)
   Genes: YP_009587.2

3. Glutamate dehydrogenase  NAD (GLUDxi), EC 1.4.1.4
   L-Glutamate + H2O + NAD+ → 2-Oxoglutarate + H+ + NADH + Ammonium  (cytosol)
   Genes: YP_010185.1

4. Glutamate dehydrogenase (NADP) (GLUDy), EC 1.4.1.4
   L-Glutamate + H2O + NADP+ ⇌ 2-Oxoglutarate + H+ + NADPH + Ammonium  (cytosol)
   Genes: YP_009599.1

5. Glutamate synthase (NADPH) (GLUSy), EC 1.4.1.13
   2-Oxoglutarate + L-Glutamine + H+ + NADPH → 2 L-Glutamate + NADP+  (cytosol)
   Genes: YP_011041.1 and YP_011688.1

Genes: YP_010477.1, YP_012601.1, YP_010185.1, YP_009599.1, YP_009587.2, YP_011041.1, YP_011688.1